LOC120097698
Organism: Rattus norvegicus (translated from human by orthology)
Evidence: text mining, prediction, high-throughput screens or automatic expansion of pathway diagrams; not curated as such by hand
Identifier: A0A8I6ANS7

Text-mined or predicted regulation:
Transcription factors without a cited paper, each regulates transcription of LOC120097698: A0A8I5ZMQ8, Egr1 [ENCODE-distal, PAZAR, DoRothEA confidence D]; A6HL66 [ReMap, DoRothEA confidence D]; E2f6, Ep300, Jund, Max, Myc, Rad21 [ENCODE-distal]; Ets1, Fos, Foxa1, Hnf4a, Prdm14, Tfap2c, Zfp263 [PAZAR, DoRothEA confidence D]